Clusters of the STRING functional association network
Organism: Populus trichocarpa
Each line gives the genes, then the name.

A0A2K1Y4R4, A0A2K2BLU3, A0A2K2CB23, A0A3N7F9M1, A0A3N7HU25 -> 3-hydroxyacyl-CoA dehydrogenase, NAD binding, and MaoC-like dehydratase domain
A0A2K1WWE0, A0A2K1XCM0, B9MSX7_POPTR, U7E0K7_POPTR, U7E0X6_POPTR -> Mixed, incl. SCP2 sterol-binding domain, and Phenylacetate catabolic process
A0A2K1X2A9, A0A2K1YQC0, B9HP02_POPTR, B9I0B5_POPTR, U5FMI8_POPTR, U5G2G4_POPTR -> Electron transfer flavoprotein, alpha/beta-subunit, N-terminal, and Electron-transferring-flavoprotein dehydrogenase activity
POPTR_T005800, POPTR_T006000, A0A2K1ZWA3, A0A2K2AH08, A0A2K2AJN4, A0A2K2B3G6, A0A2K2BY27, A0A3N7EZG7, A0A3N7FEP8, A0A3N7HHZ5, B9HNI0_POPTR, B9HQB4_POPTR, B9HS16_POPTR, ACCC2_POPTR -> Leucine catabolic process, and Biotin transport and metabolism
A0A2K1ZWA3, A0A2K2B3G6, A0A2K2BY27, A0A3N7EZG7, B9HNI0_POPTR, B9HQB4_POPTR, B9HS16_POPTR -> Leucine catabolic process, and Enoyl-CoA hydratase/isomerase, conserved site
POPTR_T006000, A0A2K2AH08, A0A2K2AJN4, A0A3N7FEP8, ACCC2_POPTR -> Mixed, incl. 4-hydroxyphenylpyruvate dioxygenase, and Acetyl-CoA carboxylase, biotin carboxylase
A0A3N7EL26, POPTR_T055900, A0A3N7G3X2, A0A3N7G402, U5GX57_POPTR -> ANL, N-terminal domain
A0A2K2B2U2, A0A3N7EHJ4, A0A3N7FWX4, A0A3N7HIG7, B9GU77_POPTR -> Malate synthase, and ICL/PEPM domain
A0A2K1WPH6, A0A2K1WQ12, A0A2K1X0W6, A0A2K1X5K1, A0A2K1XS87, A0A2K1XYL3, A0A2K1Y0C2, A0A2K1Y5L5, A0A2K1YBU7, A0A2K1YE45, A0A2K1Z4H4, A0A2K1ZJ45, A0A2K1ZK51, A0A2K2A216, A0A2K2A5F7, A0A2K2A5G4, A0A2K2AGY1, A0A2K2AI13, A0A2K2AN37, A0A2K2ATD0, A0A2K2BG39, A0A2K2BMK9, A0A2K2BUN6, A0A2K2BWD4, A0A2K2C527, A0A3N7EIM3, A0A3N7ENS4, A0A3N7EVL8, A0A3N7FDX6, A0A3N7GFW8, accD, A9P8D6_POPTR, A9PIJ4_POPTR, B9GXS5_POPTR, B9GZG6_POPTR, B9H3Z7_POPTR, ACCC1_POPTR, B9HBV6_POPTR, B9HCD1_POPTR, B9HCI9_POPTR, B9HJ17_POPTR, B9HTB3_POPTR, B9IG43_POPTR, B9IH17_POPTR, B9IIQ2_POPTR, B9IIQ4_POPTR, U5GG96_POPTR -> Mixed, incl. acetyl-CoA carboxylase activity, and 3-oxoacyl-[acyl-carrier-protein] synthase activity
A0A2K1WPH6, A0A2K1XYL3, A0A2K1Y0C2, A0A2K1YBU7, A0A2K1Z4H4, A0A2K1ZJ45, A0A2K1ZK51, A0A2K2A216, A0A2K2A5F7, A0A2K2A5G4, A0A2K2BMK9, A0A2K2BUN6, A0A2K2BWD4, A0A2K2C527, A0A3N7EIM3, A0A3N7ENS4, A0A3N7EVL8, A9P8D6_POPTR, A9PIJ4_POPTR, B9GXS5_POPTR, B9GZG6_POPTR, B9H3Z7_POPTR, B9HBV6_POPTR, B9HCD1_POPTR, B9HTB3_POPTR, B9IH17_POPTR, B9IIQ2_POPTR, B9IIQ4_POPTR -> Mixed, incl. 3-oxoacyl-[acyl-carrier-protein] synthase activity, and ACP-like superfamily
A0A2K1WPH6, A0A2K1XYL3, A0A2K1Y0C2, A0A2K1YBU7, A0A2K1Z4H4, A0A2K1ZJ45, A0A2K1ZK51, A0A2K2A216, A0A2K2BMK9, A0A2K2BUN6, A0A2K2BWD4, A0A2K2C527, A0A3N7EIM3, A0A3N7ENS4, A0A3N7EVL8, A9P8D6_POPTR, A9PIJ4_POPTR, B9GXS5_POPTR, B9GZG6_POPTR, B9H3Z7_POPTR, B9HCD1_POPTR, B9HTB3_POPTR, B9IH17_POPTR -> 3-oxoacyl-[acyl-carrier-protein] synthase activity, and ACP-like superfamily
A0A2K1Z4H4, A0A2K1ZJ45, A0A2K1ZK51, A0A2K2A216, A0A2K2BMK9, A0A2K2BUN6, A0A2K2BWD4, A0A2K2C527, A0A3N7EIM3, A0A3N7ENS4, A9P8D6_POPTR, A9PIJ4_POPTR, B9GXS5_POPTR, B9GZG6_POPTR, B9H3Z7_POPTR, B9HTB3_POPTR, B9IH17_POPTR -> Mixed, incl. 3-oxoacyl-[acyl-carrier-protein] synthase activity, and Acyl carrier protein, chloroplastic
A0A2K1WS57, A0A2K1XBQ6, A0A2K1Y5H4, A0A2K1Y7X9, A0A2K1YGV8 -> Mixed, incl. Ribosomal protein S15, bacterial-type, and DNA-directed RNA polymerase, insert domain superfamily
A0A2K1Z4H4, A0A2K1ZK51, A0A2K2BMK9, A0A2K2BWD4, A0A2K2C527, A0A3N7EIM3, A0A3N7ENS4, A9PIJ4_POPTR, B9GZG6_POPTR, B9H3Z7_POPTR, B9IH17_POPTR -> Mixed, incl. 3-oxoacyl-[acyl-carrier-protein] synthase activity, and Acyl transferase
A0A2K1Z4H4, A0A2K2BMK9, A0A2K2BWD4, A0A3N7EIM3, A9PIJ4_POPTR -> Mixed, incl. Acyl transferase, and Beta-hydroxydecanoyl thiol ester dehydrase, FabA/FabZ
A0A2K1ZK51, A0A2K2C527, A0A3N7ENS4, B9GZG6_POPTR, B9H3Z7_POPTR -> Mixed, incl. Acyl transferase, and Beta-hydroxydecanoyl thiol ester dehydrase, FabA/FabZ
A0A2K1WQ12, A0A2K1X0W6, A0A2K1X5K1, A0A2K1XS87, A0A2K1Y5L5, A0A2K1YE45, A0A2K2AGY1, A0A2K2AI13, A0A2K2AN37, A0A2K2ATD0, A0A2K2BG39, A0A3N7FDX6, A0A3N7GFW8, accD, ACCC1_POPTR, B9HCI9_POPTR, B9HJ17_POPTR, B9IG43_POPTR, U5GG96_POPTR -> acetyl-CoA carboxylase activity, and Malonyl-CoA decarboxylase
A0A2K1WQ12, A0A2K1X0W6, A0A2K1X5K1, A0A2K1XS87, A0A2K1Y5L5, A0A2K2AI13, A0A2K2ATD0, A0A2K2BG39, A0A3N7GFW8, accD, ACCC1_POPTR, B9HCI9_POPTR, B9IG43_POPTR, U5GG96_POPTR -> acetyl-CoA carboxylase activity
A0A2K1WQ12, A0A2K1X0W6, A0A2K1X5K1, A0A2K1XS87, accD, ACCC1_POPTR, B9IG43_POPTR -> acetyl-CoA carboxylase activity
A0A2K1YE45, A0A2K2AGY1, A0A2K2AN37, A0A3N7FDX6, B9HJ17_POPTR -> Malonyl-CoA decarboxylase, and Butyrate metabolic process
A0A2K1X3Y0, A0A2K1XAQ9, A0A2K1XKV4, A0A2K1XX64, A0A2K1XX80, A0A2K1Y4Z1, A0A2K1YR79, A0A2K1YW09, A0A2K1Z635, A0A2K1ZDK9, A0A2K2AI92, A0A2K2B3F6, A0A2K2BAG2, A0A2K2BIG0, A0A2K2BUZ6, A0A2K2BZG1, A0A2K2C6Y6, A0A3N7FTF2, A0A3N7G6J9, POPTR_T082100, A9PBW9_POPTR, B9GLM6_POPTR, B9GQL1_POPTR, B9GSW4_POPTR, B9GU43_POPTR, B9GXH9_POPTR, B9H7N5_POPTR, B9H999_POPTR, B9HYG7_POPTR, B9I105_POPTR, B9I3V0_POPTR, B9I7R9_POPTR, POPTR_T111000, B9N6L8_POPTR, U5FIJ4_POPTR, POPTR_T034100 -> Fatty acid biosynthesis
A0A2K1X3Y0, A0A2K1XKV4, A0A2K1XX64, A0A2K1XX80, A0A2K1YR79, A0A2K1Z635, A0A2K2AI92, A0A2K2B3F6, A0A2K2BIG0, A0A2K2BUZ6, A0A2K2BZG1, A0A2K2C6Y6, A0A3N7FTF2, POPTR_T082100, A9PBW9_POPTR, B9GSW4_POPTR, B9GU43_POPTR, B9GXH9_POPTR, B9I3V0_POPTR, B9I7R9_POPTR, U5FIJ4_POPTR -> Long-chain fatty acid-CoA ligase activity, and Acyl-ACP thioesterase
A0A2K1X3Y0, A0A2K1XKV4, A0A2K1XX64, A0A2K1XX80, A0A2K1Z635, A0A2K2AI92, A0A2K2BUZ6, A0A2K2C6Y6, A0A3N7FTF2, B9GU43_POPTR, B9GXH9_POPTR, B9I3V0_POPTR, B9I7R9_POPTR, U5FIJ4_POPTR -> Long-chain fatty acid-CoA ligase activity, and Acyl-ACP thioesterase
A0A2K1XKV4, A0A2K1XX64, A0A2K1XX80, A0A2K1Z635, A0A2K2BUZ6, B9I3V0_POPTR, B9I7R9_POPTR -> Long-chain fatty acid-CoA ligase activity, and Acyl-ACP thioesterase
POPTR_T144400, A0A2K1WSP9, A0A2K1Y5I8, A0A2K1Y5K0, A0A2K1ZKV1 -> Mixed, incl. Ribosomal L25p family, and Ribosomal protein S16
A0A2K1XAQ9, A0A2K2BAG2, A0A3N7G6J9, B9GLM6_POPTR, B9GQL1_POPTR, B9H7N5_POPTR, B9H999_POPTR, B9HYG7_POPTR, B9I105_POPTR, POPTR_T111000, B9N6L8_POPTR, POPTR_T034100 -> Enoyl-[acyl-carrier-protein] reductase activity, and Fatty acid desaturase
A0A2K1XAQ9, A0A2K2BAG2, B9GLM6_POPTR, B9GQL1_POPTR, POPTR_T111000 -> Enoyl-[acyl-carrier-protein] reductase (NADH)
A0A2K1Y8E2, A0A2K1ZJY1, A0A2K2AEV9, A0A3N7FX73, A0A3N7FYX0, B9GZU4_POPTR, B9HBS2_POPTR, B9HBS3_POPTR, B9HEP6_POPTR, B9MUB2_POPTR, B9MYU7_POPTR -> Mixed, incl. Biosynthesis of various secondary metabolites - part 2, and Xanthoxin dehydrogenase ABA2-like
A0A3N7FX73, A0A3N7FYX0, B9GZU4_POPTR, B9HBS3_POPTR, B9MUB2_POPTR -> Biosynthesis of various secondary metabolites - part 2, and Xanthoxin dehydrogenase ABA2-like
POPTR_T149600, POPTR_T149300, POPTR_T107300, POPTR_T107400, POPTR_T010600, A0A2K1WPD4, A0A2K1X0Q9, A0A2K1XBQ9, A0A2K1XJG0, A0A2K1YGB9, A0A2K1YKT4, A0A2K1Z3S5, A0A2K1ZPH5, A0A2K2ACA7, A0A2K2AQA0, A0A2K2BBR5, A0A2K2BFD4, A0A2K2BXK1, A0A2K2BZV3, A0A2K2C5Z3, A0A2K2CBT0, A0A3N7F2J0, A0A3N7F4P0, POPTR_T143400, A0A3N7FUP1, A0A3N7FZH6, A0A3N7G242, A0A3N7GAL4, A9P968_POPTR, A9PFP5_POPTR, A9PG17_POPTR, POPTR_T107500, B9GF13_POPTR, B9GKX8_POPTR, B9GWY2_POPTR, B9H299_POPTR, B9H518_POPTR, B9H7G3_POPTR, B9HCY7_POPTR, B9HDG1_POPTR, POPTR_T107200, B9HFC3_POPTR, B9HNM9_POPTR, B9HYU2_POPTR, POPTR_T102400, B9I383_POPTR, B9IGD0_POPTR, B9IHF9_POPTR, B9IPW3_POPTR, B9MZ79_POPTR, B9P5A5_POPTR, U5FIR9_POPTR, U5FK86_POPTR, U5FKJ4_POPTR, U5FZX8_POPTR, U5GAV5_POPTR, U7DVS6_POPTR -> Mixed, incl. Alcohol dehydrogenase, zinc-type, conserved site, and Limonene and pinene degradation
POPTR_T149600, POPTR_T149300, POPTR_T107300, POPTR_T107400, POPTR_T010600, A0A2K1WPD4, A0A2K1X0Q9, A0A2K1XBQ9, A0A2K1XJG0, A0A2K1YGB9, A0A2K1YKT4, A0A2K1ZPH5, A0A2K2ACA7, A0A2K2AQA0, A0A2K2BFD4, A0A2K2BXK1, A0A2K2BZV3, A0A2K2C5Z3, A0A2K2CBT0, A0A3N7F2J0, A0A3N7F4P0, POPTR_T143400, A0A3N7FUP1, A0A3N7FZH6, A0A3N7G242, A0A3N7GAL4, A9P968_POPTR, A9PFP5_POPTR, A9PG17_POPTR, POPTR_T107500, B9GF13_POPTR, B9H299_POPTR, B9H518_POPTR, B9H7G3_POPTR, B9HCY7_POPTR, B9HDG1_POPTR, POPTR_T107200, B9HFC3_POPTR, B9HNM9_POPTR, B9HYU2_POPTR, POPTR_T102400, B9I383_POPTR, B9IGD0_POPTR, B9IHF9_POPTR, B9IPW3_POPTR, B9MZ79_POPTR, U5FIR9_POPTR, U5FK86_POPTR, U5FKJ4_POPTR, U5FZX8_POPTR, U5GAV5_POPTR, U7DVS6_POPTR -> Mixed, incl. Ethanol oxidation, and Cinnamyl alcohol dehydrogenase-like
POPTR_T107300, POPTR_T107400, POPTR_T010600, A0A2K1WPD4, A0A2K1X0Q9, A0A2K1XBQ9, A0A2K1XJG0, A0A2K1YGB9, A0A2K1YKT4, A0A2K1ZPH5, A0A2K2ACA7, A0A2K2AQA0, A0A2K2BFD4, A0A2K2BXK1, A0A2K2BZV3, A0A2K2C5Z3, A0A2K2CBT0, A0A3N7F2J0, POPTR_T143400, A0A3N7FUP1, A0A3N7FZH6, A0A3N7G242, A0A3N7GAL4, A9P968_POPTR, A9PFP5_POPTR, A9PG17_POPTR, POPTR_T107500, B9GF13_POPTR, B9H299_POPTR, B9H518_POPTR, B9H7G3_POPTR, B9HCY7_POPTR, B9HDG1_POPTR, POPTR_T107200, B9HFC3_POPTR, B9HYU2_POPTR, POPTR_T102400, B9I383_POPTR, B9IGD0_POPTR, B9IPW3_POPTR, B9MZ79_POPTR, U5FIR9_POPTR, U5FK86_POPTR, U5FKJ4_POPTR, U5FZX8_POPTR, U5GAV5_POPTR, U7DVS6_POPTR -> Mixed, incl. Ethanol oxidation, and Limonene and pinene degradation
POPTR_T107300, A0A2K1WPD4, A0A2K1X0Q9, A0A2K1XJG0, A0A2K1YGB9, A0A2K1YKT4, A0A2K1ZPH5, A0A2K2ACA7, A0A2K2AQA0, A0A2K2BFD4, A0A2K2BXK1, A0A2K2BZV3, A0A2K2C5Z3, A0A2K2CBT0, POPTR_T143400, A0A3N7FUP1, A9PG17_POPTR, POPTR_T107500, B9GF13_POPTR, B9H299_POPTR, B9H518_POPTR, B9H7G3_POPTR, B9HCY7_POPTR, POPTR_T107200, B9HFC3_POPTR, POPTR_T102400, B9I383_POPTR, B9IGD0_POPTR, B9MZ79_POPTR, U5FIR9_POPTR, U5FKJ4_POPTR, U5FZX8_POPTR, U5GAV5_POPTR -> Fatty acid degradation, and Pyruvate decarboxylase/indolepyruvate decarboxylase-like, PP-binding domain
A0A2K1WYK9, A0A2K1X3Y8, A0A2K1Y5J0, A0A2K1Y5N7, A0A2K1YGV2, A0A2K1YIQ2, A0A2K1YIS0, A0A2K1YN75, A0A2K1Z7J5, A0A2K1ZKX0, A0A2K2A5L4, A0A2K2AR78, A0A2K2BFS4, A0A2K2BZT7, A0A2K2CBN2, A0A3N7EHE9, A0A3N7EMD7, A0A3N7FYA0, rps12-B, A9PG45_POPTR, A9PHT2_POPTR, B9H7A3_POPTR, B9H915_POPTR, B9HBP4_POPTR, B9I1A1_POPTR, B9IMJ0_POPTR, B9N8W6_POPTR -> Mixed, incl. SecY conserved site, and Ribosomal protein S13/S18
POPTR_T107300, A0A2K1X0Q9, A0A2K1XJG0, A0A2K1YGB9, A0A2K1YKT4, A0A2K2ACA7, A0A2K2AQA0, A0A2K2BFD4, A0A2K2BXK1, A0A2K2BZV3, A0A2K2CBT0, A0A3N7FUP1, A9PG17_POPTR, POPTR_T107500, B9GF13_POPTR, B9H299_POPTR, B9H7G3_POPTR, B9HCY7_POPTR, POPTR_T107200, B9HFC3_POPTR, POPTR_T102400, B9I383_POPTR, B9IGD0_POPTR, B9MZ79_POPTR, U5FIR9_POPTR, U5FKJ4_POPTR, U5FZX8_POPTR, U5GAV5_POPTR -> S-(hydroxymethyl)glutathione dehydrogenase activity, and Limonene and pinene degradation
POPTR_T107300, A0A2K1YGB9, A0A2K1YKT4, A0A2K2ACA7, A0A2K2AQA0, A0A2K2BFD4, A0A2K2BXK1, A0A2K2CBT0, A9PG17_POPTR, POPTR_T107500, B9GF13_POPTR, B9H299_POPTR, B9H7G3_POPTR, B9HCY7_POPTR, POPTR_T107200, B9HFC3_POPTR, POPTR_T102400, B9I383_POPTR, B9IGD0_POPTR, B9MZ79_POPTR, U5FIR9_POPTR, U5FZX8_POPTR, U5GAV5_POPTR -> S-(hydroxymethyl)glutathione dehydrogenase activity, and Pyruvate decarboxylase/indolepyruvate decarboxylase-like, pyrimidine-binding domain
A0A2K1YKT4, A0A2K2AQA0, A0A2K2BFD4, A0A2K2BXK1, A9PG17_POPTR, POPTR_T107500, B9GF13_POPTR, B9H299_POPTR, B9HCY7_POPTR, POPTR_T107200, B9HFC3_POPTR, POPTR_T102400, B9I383_POPTR, B9IGD0_POPTR, U5FZX8_POPTR -> Pyruvate decarboxylase/indolepyruvate decarboxylase-like, pyrimidine-binding domain, and S-(hydroxymethyl)glutathione dehydrogenase activity
A0A2K1YKT4, A0A2K2AQA0, A0A2K2BXK1, A9PG17_POPTR, B9GF13_POPTR, B9H299_POPTR, B9HCY7_POPTR, B9HFC3_POPTR -> Mixed, incl. Aldehyde dehydrogenase NAD(P)-dependent, and Pyruvate decarboxylase/indolepyruvate decarboxylase-like, pyrimidine-binding domain
A0A2K1WYK9, A0A2K1X3Y8, A0A2K1YGV2, A0A2K1YIQ2, A0A2K1YIS0, A0A2K1Z7J5, A0A2K2AR78, A0A2K2BFS4, A0A2K2CBN2, A0A3N7EMD7, A0A3N7FYA0, A9PG45_POPTR, A9PHT2_POPTR, B9H7A3_POPTR, B9HBP4_POPTR, B9I1A1_POPTR, B9IMJ0_POPTR, B9N8W6_POPTR -> Mixed, incl. SecY conserved site, and Ribosomal protein S13/S18
A0A2K2BFD4, POPTR_T107500, POPTR_T107200, POPTR_T102400, B9I383_POPTR, B9IGD0_POPTR, U5FZX8_POPTR -> Pyruvate decarboxylase/indolepyruvate decarboxylase-like, pyrimidine-binding domain, and S-(hydroxymethyl)glutathione dehydrogenase activity
